Carotenoid biosynthesis - Pukyongiella litopenaei
KEGG pathway thas00906
Organism: Pukyongiella litopenaei (Prokaryotes > Bacteria > Alphaproteobacteria > Pukyongiella)
Genes are placed on KEGG's reference pathway by orthology. The organism may not use every step.
Class: Metabolism > Metabolism of terpenoids and polyketides

[Reactions]
Geranylgeranyl diphosphate => Prephytoene diphosphate. 2 Geranylgeranyl diphosphate <=> Diphosphate + Prephytoene diphosphate (R02065, EC 2.5.1.32). Catalysed by 15-cis-phytoene synthase: C6Y53_04710.
Prephytoene diphosphate => 15-cis-Phytoene. Prephytoene diphosphate <=> Diphosphate + 15-cis-Phytoene (R04218, EC 2.5.1.32). Catalysed by 15-cis-phytoene synthase: C6Y53_04710.
Prephytoene diphosphate => 15-cis-Phytoene. Prephytoene diphosphate <=> all-trans-Phytoene + Diphosphate (R07270, EC 2.5.1.32). Catalysed by 15-cis-phytoene synthase: C6Y53_04710.
